Organism: Mus musculus (translated from human by orthology)
Evidence: text mining, prediction, high-throughput screens or automatic expansion of pathway diagrams; not curated as such by hand

Text-mined or predicted regulation:
- Transcription factors without a cited paper, each regulates transcription of [this gene product]: Mbd2 [ReMap, DoRothEA confidence D]; Thap1 [JASPAR, ReMap, DoRothEA confidence C]

Target: Fndc10
Identifier: A2A9Q0
Protein name: Fibronectin type III domain-containing protein 10